Organism: Flavobacterium aquaticum. Proteins placed by automatic annotation (unreviewed entries).

Sub-pathway: UDP from UMP (UMPK route)
Step 1 of 1: UMP kinase (EC 2.7.4.22). Genes: pyrH (B0I03_102356, A0A327YXX7)
  UMP + ATP = UDP + ADP [RHEA:24400]

Sub-pathway: CTP from UDP
Step 2 of 2: CTP synthase (glutamine hydrolyzing) (EC 6.3.4.2). Genes: pyrG (B0I03_101181, A0A327YWH0)
  UTP + L-glutamine + ATP + H2O = CTP + L-glutamate + ADP + phosphate + 2 H(+) [RHEA:26426]
  L-glutamine + H2O = L-glutamate + NH4(+) [RHEA:15889]
  UTP + NH4(+) + ATP = CTP + ADP + phosphate + 2 H(+) [RHEA:16597]

Pathway: CTP biosynthesis via de novo pathway (pyrimidine metabolism) in Flavobacterium aquaticum.
